L-glutamate degradation IX (via 4-aminobutanoate)

Organism: Daucus carota subsp. Sativus
Source: CarrotCyc enzyme list, placed on PMN pathways by enzyme name (computationally predicted pathway/genome database)

Identifier: PWY0-1305
Synonyms: glutamate dependent acid resistance; L-glutamate degradation IX (via 4-aminobutyrate)
Pathway class: Acid Resistance; L-glutamate Degradation
Evidence in the reference record: experimental

Steps:
1. L-glutamate + H+ => 4-aminobutanoate + CO2 (EC 4.1.1.15; GLUTDECARBOX-RXN)
   enzyme: glutamate decarboxylase A, encoded by DCAR_026838, DCAR_004998, DCAR_003413, DCAR_002639, DCAR_010207, DCAR_000200, DCAR_016336, DCAR_016410

Genes (8): DCAR_026838, DCAR_004998, DCAR_003413, DCAR_002639, DCAR_010207, DCAR_000200, DCAR_016336, DCAR_016410
